Biotin biosynthesis in Actinopolyspora xinjiangensis

Class: Cofactor biosynthesis. Proteins placed by automatic annotation (unreviewed entries).

Sub-pathway: 7,8-diaminononanoate from 8-amino-7-oxononanoate (SAM route)
Step 1 of 1: adenosylmethionine--8-amino-7-oxononanoate transaminase (EC 2.6.1.62). Genes: bioA (SAMN04487905_102394, A0A1H0QVK6)
  (8S)-8-amino-7-oxononanoate + S-adenosyl-L-methionine = S-adenosyl-4-methylsulfanyl-2-oxobutanoate + (7R,8S)-7,8-diammoniononanoate [RHEA:16861]

Sub-pathway: biotin from 7,8-diaminononanoate
Step 1 of 2: dethiobiotin synthase (EC 6.3.3.3). Genes: bioD (SAMN04487905_102395, A0A1H0QTW6)
  (7R,8S)-7,8-diammoniononanoate + CO2 + ATP = (4R,5S)-dethiobiotin + ADP + phosphate + 3 H(+) [RHEA:15805]
Step 2 of 2: biotin synthase (EC 2.8.1.6). Genes: bioB (SAMN04487905_10472, A0A1H0SML4)
  (4R,5S)-dethiobiotin + (sulfur carrier)-SH + 2 reduced [2Fe-2S]-[ferredoxin] + 2 S-adenosyl-L-methionine = (sulfur carrier)-H + biotin + 2 5'-deoxyadenosine + 2 L-methionine + 2 oxidized [2Fe-2S]-[ferredoxin] [RHEA:22060]
